One subsystem of Sporosarcina_sp__MAG_02__testmultiplegenomes_RAST_fbamodel_SEED_model (TheMEMOLab/SalmonMicrobialGenomeAtlas_SMGA), a genome-scale metabolic model of Sporosarcina sp.: 23 reactions and 28 genes.
The model file names no subsystems; reactions are grouped by the subsystem or pathway that their identifiers have in BiGG, VMH, KEGG or MetaCyc, so a group may be only a fragment of its pathway.

1. acetyl CoA L serine O acetyltransferase, EC 2.3.1.30
   Acetyl-CoA + L-Serine -> CoA + O-Acetyl-L-serine  (cytosol_0)
   Genes: Sporosarcina_sp._MAG_02__testmultiplegenomes.RAST.CDS.661

2. O3 acetyl L serine hydrogen sulfide 2 amino 2 carboxyethyltransferase, EC 2.5.1.47, 2.5.1.65
   H2S + O-Acetyl-L-serine -> Acetate + L-Cysteine  (cytosol_0)
   Genes: Sporosarcina_sp._MAG_02__testmultiplegenomes.RAST.CDS.1508 or Sporosarcina_sp._MAG_02__testmultiplegenomes.RAST.CDS.3063

3. O-Acetyl-L-homoserine succinate-lyase (adding cysteine), EC 2.5.1.48
   L-Cysteine + O-Acetyl-L-homoserine <-> Acetate + H+ + Cystathionine  (cytosol_0)
   Genes: Sporosarcina_sp._MAG_02__testmultiplegenomes.RAST.CDS.2268

4. RXN-721
   L-Cysteine + O-Acetyl-L-homoserine <-> Acetate + H+ + (2R)-2-azaniumyl-4-{[(2R)-2-azaniumyl-2-carboxylatoethyl]sulfanyl}butanoate  (cytosol_0)
   Genes: Sporosarcina_sp._MAG_02__testmultiplegenomes.RAST.CDS.2268

5. O Succinyl L homoserine succinate lyase adding cysteine, EC 2.5.1.48, 4.2.99.9
   L-Cysteine + O-Succinyl-L-homoserine <-> Succinate + H+ + (2R)-2-azaniumyl-4-{[(2R)-2-azaniumyl-2-carboxylatoethyl]sulfanyl}butanoate  (cytosol_0)
   Genes: Sporosarcina_sp._MAG_02__testmultiplegenomes.RAST.CDS.2268 or (Sporosarcina_sp._MAG_02__testmultiplegenomes.RAST.CDS.900 or Sporosarcina_sp._MAG_02__testmultiplegenomes.RAST.CDS.2130 or Sporosarcina_sp._MAG_02__testmultiplegenomes.RAST.CDS.2706)

6. L-Cysteine:2-oxoglutarate aminotransferase, EC 2.6.1.1, 2.6.1.3
   2-Oxoglutarate + L-Cysteine <-> L-Glutamate + Mercaptopyruvate  (cytosol_0)
   Genes: Sporosarcina_sp._MAG_02__testmultiplegenomes.RAST.CDS.1846 or Sporosarcina_sp._MAG_02__testmultiplegenomes.RAST.CDS.211 or Sporosarcina_sp._MAG_02__testmultiplegenomes.RAST.CDS.1485 or Sporosarcina_sp._MAG_02__testmultiplegenomes.RAST.CDS.1786

7. S-Adenosyl-L-homocysteine homocysteinylribohydrolase, EC 3.2.2.9
   H2O + S-Adenosyl-homocysteine <-> Adenine + S-Ribosylhomocysteine  (cytosol_0)
   Genes: Sporosarcina_sp._MAG_02__testmultiplegenomes.RAST.CDS.880 or Sporosarcina_sp._MAG_02__testmultiplegenomes.RAST.CDS.2646

8. Methylthioadenosine methylthioribohydrolase, EC 3.2.2.16, 3.2.2.9
   H2O + 5-Methylthioadenosine <-> Adenine + 5-Methylthio-D-ribose  (cytosol_0)
   Genes: (Sporosarcina_sp._MAG_02__testmultiplegenomes.RAST.CDS.880 or Sporosarcina_sp._MAG_02__testmultiplegenomes.RAST.CDS.2646) and (Sporosarcina_sp._MAG_02__testmultiplegenomes.RAST.CDS.880 or Sporosarcina_sp._MAG_02__testmultiplegenomes.RAST.CDS.2646)

9. ATP:S5-methyl-5-thio-D-ribose 1-phosphotransferase, EC 2.7.1.100
   ATP + 5-Methylthio-D-ribose -> ADP + H+ + methylthioribose-1-phosphate  (cytosol_0)
   Genes: Sporosarcina_sp._MAG_02__testmultiplegenomes.RAST.CDS.2157

10. 5-Methylthio-5-deoxy-D-ribose-1-phosphate ketol-isomerase, EC 5.3.1.23
   methylthioribose-1-phosphate <-> methylthioribulose-1-phosphate  (cytosol_0)
   Genes: Sporosarcina_sp._MAG_02__testmultiplegenomes.RAST.CDS.1975

11. O acetyl L homoserine hydrogen sulfide S 3 amino 3 carboxypropyltransferase, EC 2.5.1.49, 4.2.99.10
   H2S + O-Acetyl-L-homoserine -> Acetate + Homocysteine  (cytosol_0)
   Genes: Sporosarcina_sp._MAG_02__testmultiplegenomes.RAST.CDS.2706 or Sporosarcina_sp._MAG_02__testmultiplegenomes.RAST.CDS.900 or Sporosarcina_sp._MAG_02__testmultiplegenomes.RAST.CDS.2130

12. 5 Methyltetrahydropteroyltri L glutamate L homocysteine S methyltransferase, EC 2.1.1.14
   Homocysteine + 5-Methyltetrahydropteroyltri-L-glutamate <-> L-Methionine + Tetrahydropteroyltri-L-glutamate  (cytosol_0)
   Genes: Sporosarcina_sp._MAG_02__testmultiplegenomes.RAST.CDS.616

13. ATP L methionine S adenosyltransferase, EC 2.5.1.6
   H2O + ATP + L-Methionine -> Phosphate + PPi + S-Adenosyl-L-methionine + H+  (cytosol_0)
   Genes: Sporosarcina_sp._MAG_02__testmultiplegenomes.RAST.CDS.344 or Sporosarcina_sp._MAG_02__testmultiplegenomes.RAST.CDS.304

14. S adenosyl L methionine carboxy lyase 5 deoxy 5 adenosyl3 aminopropylmethylsulfonium forming, EC 4.1.1.50
   S-Adenosyl-L-methionine + H+ -> CO2 + S-Adenosylmethioninamine  (cytosol_0)
   Genes: Sporosarcina_sp._MAG_02__testmultiplegenomes.RAST.CDS.1728

15. S-Adenosylmethioninamine:putrescine 3-aminopropyltransferase, EC 2.5.1.16
   Putrescine + S-Adenosylmethioninamine -> H+ + 5-Methylthioadenosine + Spermidine  (cytosol_0)
   Genes: Sporosarcina_sp._MAG_02__testmultiplegenomes.RAST.CDS.1730

16. L-methionine:oxidized-thioredoxin S-oxidoreductase, EC 1.8.4.13, 1.8.4.14
   H2O + L-Methionine + trdox <-> L-Methionine S-oxide + trdrd  (cytosol_0)
   Genes: (Sporosarcina_sp._MAG_02__testmultiplegenomes.RAST.CDS.1902 or Sporosarcina_sp._MAG_02__testmultiplegenomes.RAST.CDS.2063) or Sporosarcina_sp._MAG_02__testmultiplegenomes.RAST.CDS.389 or Sporosarcina_sp._MAG_02__testmultiplegenomes.RAST.CDS.301

17. O acetyl L homoserine acetate lyase L homocysteine forming
   H2S2O3 + O-Acetyl-L-homoserine + trdrd -> Acetate + H+ + Sulfite + Homocysteine + trdox  (cytosol_0)
   Genes: Sporosarcina_sp._MAG_02__testmultiplegenomes.RAST.CDS.2130 or Sporosarcina_sp._MAG_02__testmultiplegenomes.RAST.CDS.900 or Sporosarcina_sp._MAG_02__testmultiplegenomes.RAST.CDS.2706

18. 5-Methyltetrahydrofolate:L-homocysteine S-methyltransferase, EC 2.1.1.13
   Homocysteine + 5-Methyltetrahydrofolate <-> L-Methionine + Tetrahydrofolate  (cytosol_0)
   Genes: Sporosarcina_sp._MAG_02__testmultiplegenomes.RAST.CDS.625

19. L methionine methanethiol lyase deaminating2 oxobutanoate forming, EC 4.4.1.11
   H2O + L-Methionine <-> NH3 + 2-Oxobutyrate + MTTL  (cytosol_0)
   Genes: Sporosarcina_sp._MAG_02__testmultiplegenomes.RAST.CDS.1049

20. Succinyl-CoA:L-homoserine O-succinyltransferase, EC 2.3.1.46
   Succinyl-CoA + L-Homoserine -> CoA + O-Succinyl-L-homoserine  (cytosol_0)
   Genes: Sporosarcina_sp._MAG_02__testmultiplegenomes.RAST.CDS.1267 or Sporosarcina_sp._MAG_02__testmultiplegenomes.RAST.CDS.581

21. O4 succinyl L homoserine hydrogen sulfide S 3 amino 3 carboxypropyltransferase, EC 2.5.1.-, 2.5.1.48
   H2S + O-Succinyl-L-homoserine -> Succinate + Homocysteine  (cytosol_0)
   Genes: Sporosarcina_sp._MAG_02__testmultiplegenomes.RAST.CDS.2268 or (Sporosarcina_sp._MAG_02__testmultiplegenomes.RAST.CDS.900 or Sporosarcina_sp._MAG_02__testmultiplegenomes.RAST.CDS.2130 or Sporosarcina_sp._MAG_02__testmultiplegenomes.RAST.CDS.2706)

22. O Succinyl L homoserine succinate lyase deaminating 2 oxobutanoate forming, EC 2.5.1.48, 4.3.1.-
   H2O + O-Succinyl-L-homoserine -> NH3 + Succinate + H+ + 2-Oxobutyrate  (cytosol_0)
   Genes: Sporosarcina_sp._MAG_02__testmultiplegenomes.RAST.CDS.2268

23. S-Adenosyl-L-homocysteine hydrolase, EC 3.3.1.1
   S-Adenosyl-homocysteine + H2O -> Homocysteine + Adenosine  (cytosol_0)
   Genes: unknown gene

Subsystem: Cysteine and methionine metabolism